4 hydroxyphenylacetate catabolism in Opitutus terrae PB90 1
Subsystem of EMBL GEMs Opitutus terrae PB90 1, a genome-scale metabolic model of Opitutus terrae PB90 1. It holds 7 reactions and 2 genes.
The model file names no subsystems; reactions are grouped by the subsystem or pathway that their identifiers have in BiGG, VMH, KEGG or MetaCyc, so a group may be only a fragment of its pathway.

- FADH2 + O2 + 4-Hydroxyphenylacetate => FAD + H2O + 3-4-Dihydroxyphenylacetate in the cytosol. 4 hydroxyphenylacetate 3 monooxygenase FADH2 (EC 1.14.14.9), no gene assigned.
- O2 + 3-4-Dihydroxyphenylacetate => H+ + 2-Hydroxy-5-carboxymethylmuconate-Semialdehyde in the cytosol. 3 4 dihydroxyphenylacetate 2 3 dioxygenase (EC 1.13.11.15), no gene assigned.
- H2O + NAD+ + 2-Hydroxy-5-carboxymethylmuconate-Semialdehyde => 2 H+ + NADH + 5-Carboxymethyl-2-hydroxymuconate in the cytosol. 4 carboxy 2 hydroxymuconate 6 semialdehyde dehydrogenase (EC 1.2.1.60), encoded by WP_012375486.1.
- 5-Carboxymethyl-2-hydroxymuconate => 5-Carboxy-2-oxohept-3-enedioate in the cytosol. 5 carboxymethyl 2 hydroxymuconate delta isomerase (EC 5.3.3.10), no gene assigned.
- H+ + 5-Carboxy-2-oxohept-3-enedioate => CO2 + 2-Hydroxyhepta-2-4-dienedioate in the cytosol. 5 carboxy 2 oxohept 3 enedioate decarboxylation, encoded by WP_012377391.1.
- H2O + 2-Hydroxyhepta-2-4-dienedioate => 4-Hydroxy-2-ketopimelate in the cytosol. 2hh24dd hydratase, no gene assigned.
- 4-Hydroxy-2-ketopimelate => Pyruvate + Succinic semialdehyde in the cytosol. 4h2kpi Lyase (EC 4.1.2.52), no gene assigned.

Genes: WP_012375486.1, WP_012377391.1